Mtf1
Organism: Mus musculus (translated from human by orthology)
Identifier: Q07243
Protein name: Metal regulatory transcription factor 1

Regulation collected from pathway and interaction resources:
Lats1 (Serine/threonine-protein kinase LATS1) inhibits Mtf1 [SIGNOR; PMID 35027733]
Lats2 inhibits Mtf1 [SIGNOR; PMID 35027733]
Lats2 (Serine/threonine-protein kinase LATS2) inhibits Mtf1 [SIGNOR; PMID 35027733]
Atm (Serine-protein kinase ATM) regulates transcription of Mtf1 [TRRUST; PMID 12926986]
Phosphorylation at Ser151 by Lats1 [SIGNOR; PMID 35027733]; Lats2 [SIGNOR; PMID 35027733]; Lats2 [SIGNOR; PMID 35027733]
Binding partners, no direction known: Ap1m1 [HPRD, IntAct, SPIKE; PMID 16189514, 19060904]